A KEGG organism pathway
Organism: Myroides odoratus (Prokaryotes > Bacteria > Bacteroidota > Myroides)
Projected from a reference pathway through KEGG orthologs, so not all of it need apply to this organism.

Reaction sequence 1
1) D-Glucose 1-phosphate => dTDP-glucose. dTTP + D-Glucose 1-phosphate <=> Diphosphate + dTDP-glucose (R02328, EC 2.7.7.24). Catalysed by glucose-1-phosphate thymidylyltransferase: rfbA (I6I89_03555), I6I89_17230.
2) dTDP-glucose => dTDP-4-oxo-6-deoxy-D-glucose. dTDP-glucose <=> dTDP-4-oxo-6-deoxy-D-glucose + H2O (R06513, EC 4.2.1.46). Catalysed by dTDP-glucose 4,6-dehydratase: rfbB (I6I89_03550), I6I89_16995.
3) dTDP-4-oxo-6-deoxy-D-glucose <=> dTDP-4-dehydro-beta-L-rhamnose (R06514, EC 5.1.3.13). Catalysed by dTDP-4-dehydrorhamnose 3,5-epimerase: rfbC (I6I89_16955).
4) dTDP-4-dehydro-beta-L-rhamnose => dTDP-L-rhamnose. dTDP-L-rhamnose + NADP+ <=> dTDP-4-dehydro-beta-L-rhamnose + NADPH + H+ (R02777, EC 1.1.1.133). Catalysed by dTDP-4-dehydrorhamnose reductase: rfbD (I6I89_16960).

Further reactions
D-Glucose 1-phosphate <=> D-Glucose 6-phosphate (R08639, EC 5.4.2.2). Catalysed by phosphoglucomutase: I6I89_03230.

Name of this pathway: Streptomycin biosynthesis - Myroides odoratus
KEGG pathway moa00521
Class: Metabolism > Biosynthesis of other secondary metabolites

Streptomycin is an aminocyclitol-aminoglycoside antibiotic produced by Streptomyces griseus. Streptomycin consists of aminocyclitol (streptidine), 6-deoxyhexose (streptose), and N-methyl-L-glucosamine moieties, which are formed by independent biosynthetic pathways. All of the moieties are derived from D-glucose. The streptidine moiety is synthesized via myo-inositol, which is then oxidized at C-1 and transaminated to give scyllo-inosamine. After phosphorylation, the compound is transamidinated by arginine. The same procedure is repeated at the C-3 position. The streptose moiety is made from D-glucose via a dTDP-glucose pathway. The exact biosynthetic route for the N-methyl-L-glucosamine moiety is unknown, though the biosynthetic gene cluster have been proposed.

Modules complete in this genome
dTDP-L-Rha biosynthesis, Glc-1P => dTDP-L-Rha (M00793)
